A KEGG organism pathway
Organism: Rhizobium acidisoli (Prokaryotes > Bacteria > Alphaproteobacteria > Rhizobium)
Derived from the reference map by orthology, which does not show that the pathway is active here.

## Reaction sequence 1 (genes listed for only part of it)
1) L-Lysine => 5-Aminopentanamide. Reaction R00449. No gene is listed for this step.
2) 5-Aminopentanamide => 5-Aminopentanoate. Reaction R02273. No gene is listed for this step.
3) 5-Aminopentanoate <=> 5-Oxopentanoate. 5-Aminopentanoate + 2-Oxoglutarate <=> 5-Oxopentanoate + L-Glutamate (R02274, EC 2.6.1.48). Catalysed by 4-aminobutyrate aminotransferase / (S)-3-amino-2-methylpropionate transaminase / 5-aminovalerate transaminase: CO657_23485, CO657_31000.
4) 5-Oxopentanoate <=> Glutarate. 5-Oxopentanoate + NAD+ + H2O <=> Glutarate + NADH + H+ (R02401, EC 1.2.1.20). Catalysed by succinate-semialdehyde dehydrogenase / glutarate-semialdehyde dehydrogenase: CO657_34980, CO657_03045, CO657_20745, CO657_24345, CO657_33770, CO657_33925.
5) Glutarate + 2-Oxoglutarate => (S)-2-Hydroxyglutarate + Succinate. Reaction R12216. No gene is listed for this step.
6) (S)-2-Hydroxyglutarate => 2-Oxoglutarate. Reaction R12217. No gene is listed for this step.
7) From the product of step 4: Glutarate => Glutaryl-CoA. Glutarate + Succinyl-CoA <=> Glutaryl-CoA + Succinate (R13035, EC 2.8.3.-). Catalysed by glutaryl-CoA transferase: CO657_13305.
8) Glutaryl-CoA => Crotonoyl-CoA. Glutaryl-CoA + Electron-transferring flavoprotein <=> Crotonoyl-CoA + Reduced electron-transferring flavoprotein + CO2 (R02488, EC 1.3.8.6). Catalysed by glutaryl-CoA dehydrogenase: CO657_29790.
9) Crotonoyl-CoA => (S)-3-Hydroxybutanoyl-CoA. (S)-3-Hydroxybutanoyl-CoA <=> Crotonoyl-CoA + H2O (R03026, EC 4.2.1.17). Catalysed by enoyl-CoA hydratase: CO657_22270; 3-hydroxyacyl-CoA dehydrogenase / enoyl-CoA hydratase / 3-hydroxybutyryl-CoA epimerase: CO657_01130.
10) (S)-3-Hydroxybutanoyl-CoA <=> Acetoacetyl-CoA. (S)-3-Hydroxybutanoyl-CoA + NAD+ <=> Acetoacetyl-CoA + NADH + H+ (R01975, EC 1.1.1.35). Catalysed by 3-hydroxyacyl-CoA dehydrogenase / enoyl-CoA hydratase / 3-hydroxybutyryl-CoA epimerase: CO657_01130.
11) Acetoacetyl-CoA => Acetyl-CoA. 2 Acetyl-CoA <=> CoA + Acetoacetyl-CoA (R00238, EC 2.3.1.9). Catalysed by acetyl-CoA C-acetyltransferase: CO657_35160, CO657_01120, CO657_19550, CO657_28250.

## Reaction sequence 2 (genes listed for only part of it)
1) L-Lysine <=> D-Lysine. Reaction R00460. No gene is listed for this step.
2) D-Lysine <=> 6-Amino-2-oxohexanoate (R13034). Catalysed by D-lysine oxidase: CO657_02065.
3) 6-Amino-2-oxohexanoate => Delta1-Piperideine-2-carboxylate. 6-Amino-2-oxohexanoate <=> Delta1-Piperideine-2-carboxylate + H2O (R04175). Non-enzymatic.
4) Delta1-Piperideine-2-carboxylate => L-Pipecolate. L-Pipecolate + NADP+ <=> Delta1-Piperideine-2-carboxylate + NADPH + H+ (R02203, EC 1.5.1.21). Catalysed by delta1-piperideine-2-carboxylate reductase: CO657_33180.
5) L-Pipecolate => (S)-2,3,4,5-Tetrahydropyridine-2-carboxylate. (S)-2,3,4,5-Tetrahydropyridine-2-carboxylate <=> L-Pipecolate (R08414). Catalysed by L-pipecolate oxidase: CO657_19370.
6) (S)-2,3,4,5-Tetrahydropyridine-2-carboxylate => L-2-Aminoadipate 6-semialdehyde. Reaction R02317. No gene is listed for this step.
7) L-2-Aminoadipate 6-semialdehyde <=> L-2-Aminoadipate (R13037). Catalysed by L-aminoadipate-semialdehyde dehydrogenase: CO657_19365.
8) L-2-Aminoadipate <=> 2-Oxoadipate. Reaction R01939. No gene is listed for this step.
9) 2-Oxoadipate => (R)-2-Hydroxyglutarate. 2-Oxoadipate + Oxygen <=> (R)-2-Hydroxyglutarate + CO2 (R13011, EC 1.13.11.93). Catalysed by 2-oxoadipate dioxygenase/decarboxylase: CO657_19375.
10) (R)-2-Hydroxyglutarate <=> 2-Oxoglutarate (R13036, EC 1.1.-.-). Catalysed by (R)-2-hydroxyglutarate dehydrogenase: CO657_27065.
11) 2-Oxoglutarate => Succinate. Reaction R12216. No gene is listed for this step.

## Further reactions
- [Dihydrolipoyllysine-residue succinyltransferase] S-glutaryldihydrolipoyllysine => Glutaryl-CoA. Glutaryl-CoA + Enzyme N6-(dihydrolipoyl)lysine <=> CoA + [Dihydrolipoyllysine-residue succinyltransferase] S-glutaryldihydrolipoyllysine (R02571, EC 2.3.1.61). Catalysed by 2-oxoglutarate dehydrogenase E2 component (dihydrolipoamide succinyltransferase): odhB (CO657_18830).
- Enzyme N6-(dihydrolipoyl)lysine => Enzyme N6-(lipoyl)lysine. Enzyme N6-(dihydrolipoyl)lysine + NAD+ <=> Enzyme N6-(lipoyl)lysine + NADH + H+ (R07618, EC 1.8.1.4). Catalysed by dihydrolipoyl dehydrogenase: lpdA (CO657_35185), lpdA (CO657_08195), CO657_18805.
- 5-Aminopentanal => 5-Aminopentanoate. 5-Aminopentanal + NAD+ + H2O <=> 5-Aminopentanoate + NADH + H+ (R12215, EC 1.2.1.19). Catalysed by aminobutyraldehyde dehydrogenase: CO657_17625.
- L-Lysine <=> (3S)-3,6-Diaminohexanoate (R00461, EC 5.4.3.2). Catalysed by lysine 2,3-aminomutase: CO657_19430.
- (S)-5-Amino-3-oxohexanoic acid => Acetoacetate + L-3-Aminobutyryl-CoA. (S)-5-Amino-3-oxohexanoic acid + Acetyl-CoA <=> L-3-Aminobutyryl-CoA + Acetoacetate (R10564, EC 2.3.1.247). Catalysed by 3-keto-5-aminohexanoate cleavage enzyme: CO657_24160.
- D-Lysine <=> 6-Amino-2-oxohexanoate. D-Lysine + 2-Oxo acid <=> 6-Amino-2-oxohexanoate + D-Amino acid (R02851, EC 2.6.1.21). Catalysed by D-alanine transaminase: CO657_08275.
- 4-Trimethylammoniobutanal => 4-Trimethylammoniobutanoate. 4-Trimethylammoniobutanal + NAD+ + H2O <=> 4-Trimethylammoniobutanoate + NADH + H+ (R03283, EC 1.2.1.3). Catalysed by aldehyde dehydrogenase (NAD+): CO657_33785.

The pathway described above: Lysine degradation - Rhizobium acidisoli
KEGG pathway rad00310
Class: Metabolism > Amino acid metabolism
